Nucleotide Metabolism in Leeuwenhoekiella marinoflava DSM 3653
Subsystem of EMBL GEMs Leeuwenhoekiella marinoflava DSM 3653, a genome-scale metabolic model of Leeuwenhoekiella marinoflava DSM 3653. It holds 4 reactions and 4 genes.
The model file names no subsystems; reactions are grouped by the subsystem or pathway that their identifiers have in BiGG, VMH, KEGG or MetaCyc, so a group may be only a fragment of its pathway.

1. Adenylate kinase (Inorganic triphosphate) (ADK2), EC 2.7.4.3
   AMP + Inorganic triphosphate ⇌ ADP + Diphosphate  (cytosol)
   Genes: WP_073100058.1

2. CMP deaminase (CMPDAi), EC 3.5.4.12
   CMP + H+ + H2O → Ammonium + UMP  (cytosol)
   Genes: WP_073099301.1

3. CTP synthase  NH3 (CTPS1), EC 6.3.4.2
   ATP + Ammonium + UTP → ADP + CTP + 2 H+ + Phosphate  (cytosol)
   Genes: WP_073099554.1

4. 5-Methylcytosine aminohydrolase (MCSNAH), EC 3.5.4.1
   H+ + H2O + 5-Methylcytosine ⇌ Ammonium + Thymine  (cytosol)
   Genes: WP_083557920.1